# Glycine, serine and threonine metabolism - Streptomyces rimosus
KEGG pathway srim00260
Organism: Streptomyces rimosus (Prokaryotes > Bacteria > Actinomycetota > Streptomyces)
Genes are placed on KEGG's reference pathway by orthology. The organism may not use every step.
Class: Metabolism > Amino acid metabolism

Serine is derived from 3-phospho-D-glycerate, an intermediate of glycolysis, and glycine is derived from serine. Threonine is an essential amino acid, which animals cannot synthesize. In bacteria and plants, threonine is derived from aspartate.

Threonine biosynthesis, aspartate => homoserine => threonine (module M00018, complete in this genome)
1) L-Aspartate => 4-Phospho-L-aspartate. ATP + L-Aspartate <=> ADP + 4-Phospho-L-aspartate (R00480, EC 2.7.2.4). Catalysed by aspartate kinase: CP984_18075, CP984_38275.
2) 4-Phospho-L-aspartate => L-Aspartate 4-semialdehyde. L-Aspartate 4-semialdehyde + Orthophosphate + NADP+ <=> 4-Phospho-L-aspartate + NADPH + H+ (R02291, EC 1.2.1.11). Catalysed by aspartate-semialdehyde dehydrogenase: CP984_18070, CP984_26830, CP984_38270.
3) L-Aspartate 4-semialdehyde <=> L-Homoserine. L-Homoserine + NAD+ <=> L-Aspartate 4-semialdehyde + NADH + H+ (R01773, EC 1.1.1.3). Catalysed by homoserine dehydrogenase: CP984_12575. Alternatively: L-Homoserine + NADP+ <=> L-Aspartate 4-semialdehyde + NADPH + H+ (R01775, EC 1.1.1.3). Catalysed by homoserine dehydrogenase: CP984_12575.
4) L-Homoserine => O-Phospho-L-homoserine. ATP + L-Homoserine <=> ADP + O-Phospho-L-homoserine (R01771, EC 2.7.1.39). Catalysed by homoserine kinase: CP984_12565.
5) O-Phospho-L-homoserine => L-Threonine. O-Phospho-L-homoserine + H2O <=> L-Threonine + Orthophosphate (R01466, EC 4.2.3.1). Catalysed by threonine synthase: CP984_01195, CP984_12570, CP984_16115.

Ectoine biosynthesis, aspartate => ectoine (module M00033, complete in this genome)
1) L-Aspartate => 4-Phospho-L-aspartate. Reaction R00480 (CP984_18075, CP984_38275), as in step 1 of module M00018.
2) 4-Phospho-L-aspartate => L-Aspartate 4-semialdehyde. Reaction R02291 (CP984_18070, CP984_26830, CP984_38270), as in step 2 of module M00018.
3) L-Aspartate 4-semialdehyde => L-2,4-Diaminobutanoate. L-Glutamate + L-Aspartate 4-semialdehyde <=> 2-Oxoglutarate + L-2,4-Diaminobutanoate (R06977, EC 2.6.1.76). Catalysed by diaminobutyrate-2-oxoglutarate transaminase: CP984_10140, ectB (CP984_31645).
4) L-2,4-Diaminobutanoate => N(gamma)-Acetyldiaminobutyrate. L-2,4-Diaminobutanoate + Acetyl-CoA <=> N(gamma)-Acetyldiaminobutyrate + CoA (R06978, EC 2.3.1.178). Catalysed by L-2,4-diaminobutyric acid acetyltransferase: ectA (CP984_31650).
5) N(gamma)-Acetyldiaminobutyrate => Ectoine. N(gamma)-Acetyldiaminobutyrate <=> H2O + Ectoine (R06979, EC 4.2.1.108). Catalysed by L-ectoine synthase: CP984_31640.

Serine biosynthesis, glycerate-3P => serine (module M00020, complete in this genome)
1) 3-Phospho-D-glycerate <=> 3-Phosphonooxypyruvate. 3-Phospho-D-glycerate + NAD+ <=> 3-Phosphonooxypyruvate + NADH + H+ (R01513, EC 1.1.1.95). Catalysed by D-3-phosphoglycerate dehydrogenase / 2-oxoglutarate reductase: CP984_04745, CP984_11545, CP984_37475.
2) 3-Phosphonooxypyruvate <=> O-Phospho-L-serine. O-Phospho-L-serine + 2-Oxoglutarate <=> 3-Phosphonooxypyruvate + L-Glutamate (R04173, EC 2.6.1.52). Catalysed by phosphoserine aminotransferase: serC (CP984_06280), serC (CP984_15850).
3) O-Phospho-L-serine => L-Serine. O-Phospho-L-serine + H2O <=> L-Serine + Orthophosphate (R00582, EC 3.1.3.3). Catalysed by phosphoserine phosphatase: CP984_19390, serB (CP984_31925).

Glycine cleavage system (module M00621, complete in this genome)
1) Glycine + Lipoylprotein <=> [Protein]-S8-aminomethyldihydrolipoyllysine + CO2 (R03425, EC 1.4.4.2). Catalysed by glycine cleavage system P protein (glycine dehydrogenase): gcvP (CP984_35745).
2) [Protein]-S8-aminomethyldihydrolipoyllysine + Tetrahydrofolate <=> Dihydrolipoylprotein + 5,10-Methylenetetrahydrofolate + Ammonia (R04125, EC 2.1.2.10). Catalysed by glycine cleavage system T protein (aminomethyltransferase): gcvT (CP984_11835).
3) Dihydrolipoylprotein => Lipoylprotein. Dihydrolipoylprotein + NAD+ <=> Lipoylprotein + NADH + H+ (R03815, EC 1.8.1.4). Catalysed by dihydrolipoyl dehydrogenase: lpdA (CP984_08470), lpdA (CP984_29955).
4) From the substrate of step 2: Glycine + Tetrahydrofolate => Ammonia + 5,10-Methylenetetrahydrofolate. Glycine + Tetrahydrofolate + NAD+ <=> 5,10-Methylenetetrahydrofolate + Ammonia + CO2 + NADH + H+ (R01221, EC 1.4.1.27). Catalysed by glycine cleavage system P protein (glycine dehydrogenase): gcvP; dihydrolipoyl dehydrogenase: lpdA; glycine cleavage system T protein (aminomethyltransferase): gcvT; glycine cleavage system H protein: gcvH (CP984_11840), gcvH (CP984_28725).

Cysteine biosynthesis, homocysteine + serine => cysteine (module M00338, complete in this genome)
1) L-Serine + L-Homocysteine => L-Cystathionine. L-Serine + L-Homocysteine <=> L-Cystathionine + H2O (R01290, EC 4.2.1.22). Catalysed by cystathionine beta-synthase: CP984_24610.
2) L-Cystathionine <=> L-Cysteine. L-Cystathionine + H2O <=> L-Cysteine + Ammonia + 2-Oxobutanoate (R01001, EC 4.4.1.1). Catalysed by cystathionine gamma-lyase: CP984_19365.

Betaine degradation, bacteria, betaine => pyruvate (module M00975, partly present)
1) Betaine => N,N-Dimethylglycine. Reaction R13016. No gene is listed for this step.
2) N,N-Dimethylglycine => Sarcosine. N,N-Dimethylglycine + Tetrahydrofolate + Oxygen <=> Sarcosine + 5,10-Methylenetetrahydrofolate + Hydrogen peroxide (R01564, EC 1.5.3.10). Catalysed by dimethylglycine oxidase: CP984_35535.
3) Sarcosine => Glycine. Sarcosine + H2O + Oxygen <=> Glycine + Formaldehyde + Hydrogen peroxide (R00610, EC 1.5.3.1). Catalysed by sarcosine oxidase: CP984_35530.
4) Glycine <=> L-Serine. 5,10-Methylenetetrahydrofolate + Glycine + H2O <=> Tetrahydrofolate + L-Serine (R00945, EC 2.1.2.1). Catalysed by glycine hydroxymethyltransferase: CP984_11845, CP984_12525, CP984_15095.
5) L-Serine => Pyruvate. L-Serine <=> Pyruvate + Ammonia (R00220, EC 4.3.1.17, 4.3.1.19). Catalysed by L-serine dehydratase: CP984_11855; threonine dehydratase: CP984_14480, CP984_37855.

Further reactions
Betaine aldehyde => Betaine. Betaine aldehyde + NAD+ + H2O <=> Betaine + NADH + 2 H+ (R02565, EC 1.2.1.8). Catalysed by betaine-aldehyde dehydrogenase: CP984_06380, CP984_10825, CP984_10865, CP984_15230.
Betaine aldehyde => Betaine. Betaine aldehyde + NADP+ + H2O <=> Betaine + NADPH + 2 H+ (R02566, EC 1.2.1.8). Catalysed by betaine-aldehyde dehydrogenase: CP984_06380, CP984_10825, CP984_10865, CP984_15230.
L-2,4-Diaminobutanoate => 1,3-Diaminopropane. L-2,4-Diaminobutanoate <=> 1,3-Diaminopropane + CO2 (R07650, EC 4.1.1.86). Catalysed by L-2,4-diaminobutyrate decarboxylase: CP984_30945, CP984_32060.
Ectoine => 5-Hydroxyectoine. Ectoine + 2-Oxoglutarate + Oxygen <=> 5-Hydroxyectoine + Succinate + CO2 (R08050, EC 1.14.11.55). Catalysed by ectoine hydroxylase: thpD (CP984_31635).
L-Threonine <=> Glycine. L-Threonine <=> Glycine + Acetaldehyde (R00751, EC 4.1.2.48). Catalysed by threonine aldolase: CP984_34585.
Glycine => Glyoxylate. Glycine + H2O + Oxygen <=> Glyoxylate + Ammonia + Hydrogen peroxide (R00366, EC 1.4.3.3). Catalysed by D-amino-acid oxidase: CP984_05870.
Aminoacetone => Methylglyoxal. Aminoacetone + H2O + Oxygen <=> Methylglyoxal + Ammonia + Hydrogen peroxide (R02529, EC 1.4.3.21). Catalysed by primary-amine oxidase: CP984_08440, CP984_32870.
Glycine => Guanidinoacetate. L-Arginine + Glycine <=> L-Ornithine + Guanidinoacetate (R00565, EC 2.1.4.1). Catalysed by glycine amidinotransferase: CP984_39795.
Glycine <=> L-Allothreonine. L-Allothreonine <=> Glycine + Acetaldehyde (R06171, EC 4.1.2.48). Catalysed by threonine aldolase: CP984_34585.
L-Threonine => 2-Oxobutanoate. L-Threonine <=> 2-Oxobutanoate + Ammonia (R00996, EC 4.3.1.19). Catalysed by threonine dehydratase: CP984_14480, CP984_37855.
L-Serine => L-Cysteine. L-Serine + Hydrogen sulfide <=> L-Cysteine + H2O (R00891, EC 4.2.1.22). Catalysed by cystathionine beta-synthase: CP984_24610.
L-Serine => Phosphatidylserine. CDP-diacylglycerol + L-Serine <=> CMP + Phosphatidylserine (R01800, EC 2.7.8.8). Catalysed by CDP-diacylglycerol---serine O-phosphatidyltransferase: pssA (CP984_07175).
L-Serine => L-Tryptophan. L-Serine + Indoleglycerol phosphate <=> L-Tryptophan + D-Glyceraldehyde 3-phosphate + H2O (R02722, EC 4.2.1.20). Catalysed by tryptophan synthase alpha chain: CP984_30765; tryptophan synthase beta chain: trpB (CP984_30760).
D-Glycerate => 2-Phospho-D-glycerate. D-Glycerate + ATP <=> 2-Phospho-D-glycerate + ADP (R08572, EC 2.7.1.165). Catalysed by glycerate 2-kinase: CP984_07180.
2-Phospho-D-glycerate <=> 3-Phospho-D-glycerate (R01518, EC 5.4.2.11). Catalysed by 2,3-bisphosphoglycerate-dependent phosphoglycerate mutase: CP984_16345.

Compounds on the reference map, across all species
CO2; Ammonia; Pyruvate; Glycine; Glyoxylate; L-Aspartate; L-Serine; L-Tryptophan; L-Cysteine; Tetrahydrofolate; 2-Oxobutanoate; Choline; 5,10-Methylenetetrahydrofolate; Hydroxypyruvate; L-Threonine; 3-Phospho-D-glycerate; Sarcosine; D-Glycerate; L-Homoserine; Creatine; 5-Aminolevulinate; L-Aspartate 4-semialdehyde; Methylglyoxal; Betaine aldehyde; Guanidinoacetate; 2-Phospho-D-glycerate; Betaine; D-Serine; 1,3-Diaminopropane; O-Phospho-L-serine; N,N-Dimethylglycine; O-Phospho-L-homoserine; [Protein]-S8-aminomethyldihydrolipoyllysine; Aminoacetone; Lipoylprotein; L-Cystathionine; Phosphatidylserine; Dihydrolipoylprotein; 4-Phospho-L-aspartate; (R)-1-Aminopropan-2-ol; 3-Phosphonooxypyruvate; L-2,4-Diaminobutanoate; L-2-Amino-3-oxobutanoic acid; L-Allothreonine; Ectoine; N(gamma)-Acetyldiaminobutyrate; 5-Hydroxyectoine; N(alpha)-Acetyl-L-2,4-diaminobutyrate

Modules complete in this genome
Serine biosynthesis, glycerate-3P => serine (M00020)
Ectoine biosynthesis, aspartate => ectoine (M00033)
Cysteine biosynthesis, homocysteine + serine => cysteine (M00338)
Threonine biosynthesis, aspartate => homoserine => threonine (M00018)
Glycine cleavage system (M00621)

Related pathways
Glycolysis / Gluconeogenesis; Citrate cycle (TCA cycle); Purine metabolism; Alanine, aspartate and glutamate metabolism; Cysteine and methionine metabolism; Valine, leucine and isoleucine biosynthesis; Lysine biosynthesis; Arginine and proline metabolism; Cyanoamino acid metabolism; D-Amino acid metabolism; Glycerophospholipid metabolism; Sphingolipid metabolism; Pyruvate metabolism; Glyoxylate and dicarboxylate metabolism; Propanoate metabolism; Methane metabolism; Porphyrin metabolism; Sulfur metabolism
